Glycolate biosynthesis in Salmonella enterica subsp. enterica serovar Typhimurium str. 14028S

Class: Organic acid metabolism. Proteins placed by automatic annotation (unreviewed entries).

Sub-pathway: glycolate from 2-phosphoglycolate
Step 1 of 1: phosphoglycolate phosphatase (EC 3.1.3.18). Genes: gph (STM14_4194, A0A0F6B7T6)
  2-phosphoglycolate + H2O = glycolate + phosphate [RHEA:14369]
